FMN biosynthesis in Rattus norvegicus

Class: Cofactor biosynthesis. Proteins placed by automatic annotation (unreviewed entries).

Sub-pathway: FMN from riboflavin (ATP route)
Step 1 of 1: riboflavin kinase (EC 2.7.1.26). Genes: Rfk (A6I0J6), Rfk-ps3 (A0A8I5ZLE0)
  riboflavin + ATP = FMN + ADP + H(+) [RHEA:14357]

Not placed at a step:
Other members. Genes: Rfk (A0ACM8Q580)
